Lipid IV(A) biosynthesis in Tritonibacter horizontis

Class: Glycolipid biosynthesis. Proteins placed by automatic annotation (unreviewed entries).

Sub-pathway: lipid IV(A) from (3R)-3-hydroxytetradecanoyl-[acyl-carrier-protein] and UDP-N-acetyl-alpha-D-glucosamine
Step 1 of 6: acyl-[acyl-carrier-protein]--UDP-N-acetylglucosamine O-acyltransferase (EC 2.3.1.129). Genes: lpxA (TRIHO_24780, A0A132BVV2)
  a (3R)-hydroxyacyl-[ACP] + UDP-N-acetyl-alpha-D-glucosamine = a UDP-3-O-[(3R)-3-hydroxyacyl]-N-acetyl-alpha-D-glucosamine + holo-[ACP] [RHEA:67812]
Step 2 of 6: UDP-3-O-acyl-N-acetylglucosamine deacetylase (EC 3.5.1.108). Genes: lpxC (TRIHO_12680, A0A132BZT8)
  a UDP-3-O-[(3R)-3-hydroxyacyl]-N-acetyl-alpha-D-glucosamine + H2O = a UDP-3-O-[(3R)-3-hydroxyacyl]-alpha-D-glucosamine + acetate [RHEA:67816]
Step 6 of 6: tetraacyldisaccharide 4'-kinase (EC 2.7.1.130). Genes: lpxK (TRIHO_03550, A0A132C4U7)
  a lipid A disaccharide + ATP = a lipid IVA + ADP + H(+) [RHEA:67840]
